Alanine and aspartate metabolism in Kosakonia sacchari SP1
Subsystem of AGORA2 Kosakonia sacchari SP1, a genome-scale metabolic model of Kosakonia sacchari SP1, version 2.01. It holds 11 reactions and 19 genes.
Reactions are grouped by the subsystem they have in other AGORA2 strains.

reaction | equation | compartment | EC | gene rule | PMID
AGTi: Alanine glyoxylate aminotransferase (irreversible) | L-alanine + glyoxylate -> Glycine + Pyruvate | cytoplasm | 2.6.1.44 | C813_RS41310 and C813_RS41310 | -
ALAR: Alanine Racemase | L-alanine <-> D-alanine | cytoplasm | 5.1.1.1 | 1235834.3.1353.peg or 1235834.3.3898.peg | -
ALAALA: D-alanine--D-alanine ligase (EC 6.3.2.4) | 2 D-alanine + ATP -> ADP + D-Alanyl-D-alanine + H+ + phosphate | cytoplasm | 6.3.2.4 | - | -
DAAD: D-Amino acid dehydrogenase | D-alanine + FAD + H2O -> FADH2 + Ammonium + Pyruvate | cytoplasm | 1.4.99.1 | C813_RS32650 | -
ARGSL: Argininosuccinate Lyase | N(omega)-(L-Arginino)succinate <-> L-arginine + Fumarate | cytoplasm | 4.3.2.1 | 1235834.3.4077_26.peg or 1235834.3.789_25.peg | -
ARGSS: Argininosuccinate Synthase | L-aspartate + ATP + L-citrulline -> AMP + N(omega)-(L-Arginino)succinate + H+ + Diphosphate | cytoplasm | 6.3.4.5 | 1235834.3.1749_23.peg | -
ASNS1: Asparagine Synthase (Glutamine-Hydrolysing) | L-aspartate + ATP + L-glutamine + H2O -> AMP + L-asparagine + L-glutamate + H+ + Diphosphate | cytoplasm | 6.3.5.4 | 1235834.3.222_11.peg | -
r0127: L-Asparagine Amidohydrolase / Cyanoamino Acid Metabolism / Nitrogen Metabolism Ec:3.5.1.1 Ec:3.5.1.38 | L-asparagine + H2O -> L-aspartate + Ammonium | cytoplasm | 3.5.1.38 | 1235834.3.840_15.peg | -
ASNS2: asparagine synthetase | L-aspartate + ATP + Ammonium -> AMP + L-asparagine + H+ + Diphosphate | cytoplasm | 6.3.1.1 | 1235834.3.2456.peg | -
ASPT: L-aspartase | L-aspartate -> Fumarate + Ammonium | cytoplasm | 4.3.1.1 | aspA | -
ASPTA: Aspartate Transaminase | 2-Oxoglutarate + L-aspartate <-> L-glutamate + Oxaloacetate | cytoplasm | 2.6.1.1 | 1235834.3.1067.peg or 1235834.3.1174.peg or 1235834.3.1202.peg or 1235834.3.2194.peg or 1235834.3.3145.peg or 1235834.3.4433.peg or 1235834.3.4453.peg or 1235834.3.527.peg | -